# PRPF31
Organism: Homo sapiens
Evidence: text mining, prediction, high-throughput screens or automatic expansion of pathway diagrams; not curated as such by hand
Identifier: Q8WWY3
Protein name: U4/U6 small nuclear ribonucleoprotein Prp31

Text-mined or predicted regulation:
- Transcription factors without a cited paper, each regulates transcription of PRPF31: ADNP, AHR, AR, ARID2, ARID3A, ARNT, ASCL1, ATF1, ATF2, ATF4, ATF7, BACH1, BACH2, BATF, BCL11A, BCL6, BHLHE22, BHLHE40, BMAL1, BRF2, CBX2, CDX2, CEBPA, CEBPB, CEBPD, CEBPG, CEBPZ, CLOCK, CREB1, CREB3L1, CREM, CTCF, CTCFL, CUX1, CXXC4, DEAF1, DUX4, E2F1, E2F5, E2F6, E2F7, EBF1, EGR1, EHF, ELF1, ELF3, ELF5, ELK1, EOMES, EPAS1, ESR1, ESR2, ESRRA, ETV1, ETV4, ETV6, FLI1, FOSL1, FOSL2, FOXA1, FOXA2, FOXJ2, FOXK2, FOXM1, FOXO1, FOXP2, GABPA, GATA1, GATA2, GATA3, GATA4, GATA6, GFI1B, GLYR1, GRHL2, GTF2B, HES1, HHEX, HIF1A, HINFP, HMBOX1, HNF1B, HNF4A, HNF4G, HOXA9, HOXB13, HOXB7, IKZF1, IRF1, IRF2, IRF4, IRF9, JUN, JUNB, JUND, KDM5B, KLF1, KLF13, KLF3, KLF4, KLF5, KLF6, KLF9, KMT2A, LEF1, LHX2, LYL1, MAF, MAFB, MAFF, MAFG, MAFK, MAX, MBD2, MBD3, MBD4, MEF2A, MEF2B, MEF2C, MEIS1, MEIS2, MITF, MNT, MXI1, MYB, MYBL2, MYC, MYCN, MYNN, MYOD1, NANOG, NCOA1, NCOA2, NCOA3, NEUROD1, NFATC1, NFE2, NFE2L1, NFE2L2, NFIC, NFKB1, NFKB2, NFYB, NME2, NR1H2, NR1H3, NR2C2, NR2F1, NR2F2, NR2F6, NR3C1, NR4A1, NR5A2, NRF1, ONECUT1, OTX2, PAX5, PAX6, PAX8, PBX2, PBX3, PCGF2, PDX1, PGR, PKNOX1, POU2F1, POU2F2, POU4F2, POU5F1, PPARG, PRDM1, PRDM14, PROX1, RARA, RBPJ, RELA, RELB, REST, RFX2, RFX5, RUNX1, RUNX2, RUNX3, RXRA, SATB1, SETDB1, SIX2, SMAD1, SMAD3, SMAD4, SMAD5, SNAI2, SOX10, SOX11, SOX13, SOX2, SOX6, SOX9, SP1, SP2, SP4, SPI1, SPIB, SREBF1, SREBF2, SRF, STAT2, STAT3, STAT5A, STAT5B, TAL1, TBX21, TCF12, TCF3, TCF4, TCF7, TCF7L2, TEAD1, TEAD2, TEAD4, TERF1, TERF2, TFAP2A, TFAP2C, TFAP4, TFDP1, TGIF2, THAP1, TP53, TP63, TP73, TWIST1, VDR, YY1, ZBED1, ZBTB11, ZBTB33, ZBTB7A, ZC3H8, ZEB1, ZEB2, ZFX, ZHX1, ZHX2, ZKSCAN1, ZNF165, ZNF175, ZNF197, ZNF207, ZNF217, ZNF24, ZNF274, ZNF318, ZNF584, ZNF589, ZNF592, ZNF639, ZNF644, ZNF740, ZNF750, ZNF766, ZNF83, ZNF92, ZZZ3 [ReMap, DoRothEA confidence D]; ATF3, NFYA, XBP1 [JASPAR, ReMap, DoRothEA confidence C]; CREB3 [ARACNe-GTEx, JASPAR, ReMap, DoRothEA confidence B]; ETS1, FOS, FOXP1, STAT1 [PAZAR, ReMap, DoRothEA confidence B]; HSF1, IRF3, MAZ, MBD1, SNAPC4, TBP, USF1, USF2, ZNF263 [ARACNe-GTEx, ReMap, DoRothEA confidence C]; SIX5 [ENCODE-proximal, ReMap, DoRothEA confidence D]; THAP11 [ARACNe-GTEx, HOCOMOCO, ReMap, DoRothEA confidence B]; ZNF143, ZNF384 [HOCOMOCO, ReMap, DoRothEA confidence C]